Organism: Panicum hallii
Source: PhalliiCyc enzyme list, placed on PMN pathways by enzyme name (computationally predicted pathway/genome database)

Reactions in order:
1. UDP-α-D-glucose => H2O + UDP-4-dehydro-6-deoxy-α-D-glucose (EC 4.2.1.76)
2. UDP-4-dehydro-6-deoxy-α-D-glucose <=> UDP-4-dehydro-β-L-rhamnose (EC 5.1.3)
3. UDP-4-dehydro-β-L-rhamnose + NADPH + H+ => UDP-β-L-rhamnose + NADP+ (EC 1.1.1)
4. UDP-α-D-glucose + H2O + 2 NAD+ => UDP-α-D-glucuronate + 2 NADH + 3 H+ (EC 1.1.1.22)
   enzyme: UDP-glucose 6-dehydrogenase, encoded by Pahal.6G116600, Pahal.2G007400, Pahal.9G557100, Pahal.9G081300, Pahal.9G169500
5. UDP-α-D-glucuronate + H+ => UDP-α-D-xylose + CO2 (EC 4.1.1.35)
   enzyme: UDP-xylose synthase, encoded by Pahal.5G004300, Pahal.5G388600, Pahal.2G481400, Pahal.3G311700, Pahal.9G509800, Pahal.9G512500, Pahal.5G098900
6. H+ + UDP-α-D-glucuronate => UDP-D-apiose + CO2 (EC 4.1.1)
7. UDP-α-D-glucuronate => UDP-α-D-galacturonate (EC 5.1.3.6)
   enzyme: UDP-glucuronate 4-epimerase, encoded by Pahal.1G427800, Pahal.9G531200, Pahal.2G322300, Pahal.6G249000, Pahal.6G273800
8. UDP-α-D-xylose <=> UDP-β-L-arabinopyranose (EC 5.1.3.5)
   enzyme: UDP-xylose 4-epimerase, encoded by Pahal.7G292800, Pahal.2G022600, Pahal.9G496000

Genes (20): Pahal.6G116600, Pahal.2G007400, Pahal.9G557100, Pahal.9G081300, Pahal.9G169500, Pahal.5G004300, Pahal.5G388600, Pahal.2G481400, Pahal.3G311700, Pahal.9G509800, Pahal.9G512500, Pahal.5G098900, Pahal.1G427800, Pahal.9G531200, Pahal.2G322300, Pahal.6G249000, Pahal.6G273800, Pahal.7G292800, Pahal.2G022600, Pahal.9G496000

This is the pathway UDP-sugars interconversion

Identifier: PWY-5114
Pathway class: Metabolite Interconversion; UDP-sugar Biosynthesis
Sub-pathways: UDP-α-D-galacturonate biosynthesis I (from UDP-D-glucuronate); UDP-α-D-xylose biosynthesis; UDP-β-L-arabinose biosynthesis I (from UDP-α-D-xylose)
Linked pathways: UDP-α-D-galacturonate -> UDP-α-D-galacturonate biosynthesis II (from D-galacturonate); UDP-β-L-arabinopyranose -> UDP-β-L-arabinose biosynthesis II (from β-L-arabinose)
Evidence in the reference record: computational

Summary (from the reference record of this pathway):
This super-pathway shows the interconnectivity of UDP-sugars in plants. For additional details on the various sugars, see the individual subpathways.
